7-cyano-7-deazaguanine biosynthesis in Kineococcus rhizosphaerae

Class: Purine metabolism. Proteins placed by automatic annotation (unreviewed entries).

Member: 6-carboxytetrahydropterin synthase (EC 4.1.2.50). Genes: CLV37_101568 (A0A2T0RAZ0)
  7,8-dihydroneopterin 3'-triphosphate + H2O = 6-carboxy-5,6,7,8-tetrahydropterin + triphosphate + acetaldehyde + 2 H(+) [RHEA:27966]
